Organism: Zea mays
Source: MapMan bin assignment (PLAZA 5.0)

Scaffold complex (2):
LOC100273146, LOC103634793

Transfer complex (3):
- LOC103650090 (quinolinate synthase, chloroplastic)
- LOC100286086 (uncharacterized LOC100286086)
- LOC100191757 (uncharacterized LOC100191757)

MapMan bin: Coenzyme metabolism > iron-sulfur cluster assembly machinery > plastidial SUF system > assembly phase
Identifier: 7.11.1.1
Parent bin: Coenzyme metabolism > iron-sulfur cluster assembly machinery > plastidial SUF system
Child terms with annotated genes: Coenzyme metabolism > iron-sulfur cluster assembly machinery > plastidial SUF system > assembly phase > SUF-BCD scaffold complex (2); Coenzyme metabolism > iron-sulfur cluster assembly machinery > plastidial SUF system > assembly phase > SUF-SE sulfur transfer complex (3)
